One subsystem of AGORA2 Enterococcus sp 7L76, a genome-scale metabolic model of Enterococcus sp 7L76, version 2.01: 18 reactions and 3 genes.

1. Hydrolysis of L-alanyl-L-aspartate, EC 3.4.11.23
   L-alanyl-L-aspartate + H2O <=> L-alanine + L-aspartate  (cytosol)
   Genes: 657310.3.peg.1324 or 657310.3.peg.2390 or 657310.3.peg.2390 or 657310.3.peg.507
   MetaNetX MNXR63966

2. Hydrolysis of L-alanyl-L-glutamine, EC 3.4.11.23
   L-alanyl-L-glutamine + H2O <=> L-alanine + L-glutamine  (cytosol)
   Genes: 657310.3.peg.1324 or 657310.3.peg.2390 or 657310.3.peg.2390 or 657310.3.peg.507
   MetaNetX MNXR63967

3. Hydrolysis of L-alanyl-L-glutamate, EC 3.4.11.23
   L-alanyl-L-glutamate + H2O <=> L-alanine + L-glutamate  (cytosol)
   Genes: 657310.3.peg.1324 or 657310.3.peg.2390 or 657310.3.peg.2390 or 657310.3.peg.507
   MetaNetX MNXR46338

4. Hydrolysis of L-alanylglycine, EC 3.4.11.23
   L-alanylglycine + H2O <=> L-alanine + Glycine  (cytosol)
   Genes: 657310.3.peg.1324 or 657310.3.peg.2390 or 657310.3.peg.2390 or 657310.3.peg.507
   MetaNetX MNXR63968

5. Hydrolysis of L-alanyl-L-histidine, EC 3.4.11.23
   L-alanyl-L-histidine + H2O <=> L-alanine + L-histidine  (cytosol)
   Genes: 657310.3.peg.1324 or 657310.3.peg.2390 or 657310.3.peg.2390 or 657310.3.peg.507
   MetaNetX MNXR63969

6. Hydrolysis of L-alanyl-L-leucine, EC 3.4.11.23
   L-alanyl-L-leucine + H2O <=> L-alanine + L-leucine  (cytosol)
   Genes: 657310.3.peg.1324 or 657310.3.peg.2390 or 657310.3.peg.2390 or 657310.3.peg.507
   MetaNetX MNXR14387

7. Hydrolysis of L-alanyl-L-threonine, EC 3.4.11.23
   L-alanyl-L-threonine + H2O <=> L-alanine + L-threonine  (cytosol)
   Genes: 657310.3.peg.1324 or 657310.3.peg.2390 or 657310.3.peg.2390 or 657310.3.peg.507
   MetaNetX MNXR80879

8. Hydrolysis of L-methionyl-L-alanine, EC 3.4.11.23
   H2O + L-methionyl-L-alanine <=> L-alanine + L-methionine  (cytosol)
   Genes: 657310.3.peg.1324 or 657310.3.peg.2390 or 657310.3.peg.2390 or 657310.3.peg.507
   MetaNetX MNXR80876

9. Hydrolysis of Glycyl-L-methionine, EC 3.4.11.23
   Glycyl-L-methionine + H2O <=> Glycine + L-methionine  (cytosol)
   Genes: 657310.3.peg.1324 or 657310.3.peg.2390 or 657310.3.peg.2390 or 657310.3.peg.507
   MetaNetX MNXR63965

10. Hydrolysis of Glycyl-L-asparagine, EC 3.4.11.23
   Glycyl-L-asparagine + H2O <=> L-asparagine + Glycine  (cytosol)
   Genes: 657310.3.peg.1324 or 657310.3.peg.2390 or 657310.3.peg.2390 or 657310.3.peg.507
   MetaNetX MNXR63971

11. Hydrolysis of Glycyl-L-aspartate, EC 3.4.11.23
   Glycyl-L-aspartate + H2O <=> L-aspartate + Glycine  (cytosol)
   Genes: 657310.3.peg.1324 or 657310.3.peg.2390 or 657310.3.peg.2390 or 657310.3.peg.507
   MetaNetX MNXR63975

12. Hydrolysis of Glycyl-L-glutamine, EC 3.4.11.23
   Glycyl-L-glutamine + H2O <=> L-glutamine + Glycine  (cytosol)
   Genes: 657310.3.peg.1324 or 657310.3.peg.2390 or 657310.3.peg.2390 or 657310.3.peg.507
   MetaNetX MNXR63972

13. Hydrolysis of Glycyl-L-glutamate, EC 3.4.11.23
   Glycyl-L-glutamate + H2O <=> L-glutamate + Glycine  (cytosol)
   Genes: 657310.3.peg.1324 or 657310.3.peg.2390 or 657310.3.peg.2390 or 657310.3.peg.507
   MetaNetX MNXR63973

14. Hydrolysis of Glycylleucine, EC 3.4.11.2
   Glycylleucine + H2O <=> Glycine + L-leucine  (cytosol)
   Genes: 657310.3.peg.1324 or 657310.3.peg.2390 or 657310.3.peg.2390 or 657310.3.peg.507
   MetaNetX MNXR100349

15. Hydrolysis of Glycylphenylalanine, EC 3.4.11.2
   Glycylphenylalanine + H2O <=> Glycine + L-phenylalanine  (cytosol)
   Genes: 657310.3.peg.1324 or 657310.3.peg.2390 or 657310.3.peg.2390 or 657310.3.peg.507
   MetaNetX MNXR100357

16. Hydrolysis of Prolylglycine, EC 3.4.13.18
   Glycylproline + H2O <=> Glycine + L-proline  (cytosol)
   Genes: 657310.3.peg.1324 or 657310.3.peg.2390 or 657310.3.peg.2390 or 657310.3.peg.507
   MetaNetX MNXR100360

17. Hydrolysis of Glycyl-L-tyrosine, EC 3.4.11.23
   Glycyl-L-tyrosine + H2O <=> Glycine + L-tyrosine  (cytosol)
   Genes: 657310.3.peg.1324 or 657310.3.peg.2390 or 657310.3.peg.2390 or 657310.3.peg.507
   MetaNetX MNXR29607

18. Gly-Cys aminopeptidase
   Gly-Cys + H2O => L-cysteine + Glycine  (cytosol)
   Genes: 657310.3.peg.1324 or 657310.3.peg.2390 or 657310.3.peg.2390 or 657310.3.peg.507
   MetaNetX MNXR29604

Subsystem: Peptide metabolism